Organism: Shewanella polaris. Proteins placed by automatic annotation (unreviewed entries).

Sub-pathway: formate from pyruvate
Step 1 of 1: formate C-acetyltransferase (EC 2.3.1.54). Genes: pflB (FH971_07405, A0A4Y5YDU2)
  formate + acetyl-CoA = pyruvate + CoA [RHEA:11844]

Pathway: pyruvate fermentation (fermentation) in Shewanella polaris.
